Pathway: Colorectal cancer - Hipposideros armiger (great roundleaf bat)
KEGG pathway hai05210
Organism: Hipposideros armiger (great roundleaf bat) (Eukaryotes > Animals > Mammals > Chiroptera)
Derived from the reference map by orthology, which does not show that the pathway is active here.
Class: Human Diseases > Cancer: specific types

## Interactions and regulation (reference wiring, genes placed by orthology)
GSK3B has lost its interaction with CTNNB1.
CTNNB1 activates TCF7 group (TCF7, TCF7L1, TCF7L2, LEF1).
TCF7 group induces expression of BIRC5, MYC and CCND1.
KRAS activates PIK3CA group (PIK3CA, PIK3CD, PIK3CB, PIK3R3, PIK3R2, PIK3R1), BRAF/RAF1/ARAF and RALGDS.
PIK3CA group activates AKT2 group (AKT2, AKT1, AKT3, 109385878 [AKT]).
AKT2 group phosphorylates GSK3B, BAD and CASP9.
BRAF/RAF1/ARAF phosphorylates MAP2K1/MAP2K2.
MAP2K1/MAP2K2 phosphorylates MAPK3/MAPK1.
MAPK3/MAPK1 phosphorylates JUN/109371257 [JUN], FOS and MYC.
MYC induces expression of CCND1.
FOS induces expression of CCND1.
JUN/109371257 [JUN] induces expression of CCND1.
RALGDS activates RALA/RALB.
RALA/RALB activates RAC1 group (RAC1, RAC2, RAC3, RHOA).
RAC1 group activates MAPK8/MAPK9/109377948 [JNK].
The complex of TGFBR1 + TGFBR2 has lost its interaction with SMAD2/SMAD3.
SMAD2/SMAD3 binds SMAD4.
CASP3 activates DCC.
DCC has lost its interaction with the complex of CASP9 + APPL1.
The complex of CASP9 + APPL1 has lost its interaction with CASP3.
BAX inhibits BCL2.
EGF activates EGFR.
EGFR activates GRB2.
EGFR indirectly activates PIK3CA group.
GRB2 activates SOS2/SOS1.
SOS2/SOS1 activates HRAS group (HRAS, KRAS, NRAS, 109385150 [HRAS]).
HRAS group activates BRAF/RAF1/ARAF.
BRAF/RAF1/ARAF activates MAP2K1/MAP2K2 by phosphorylation.
MAP2K1/MAP2K2 activates MAPK3/MAPK1 by phosphorylation.
PIK3CA group activates Phosphatidylinositol-3,4,5-trisphosphate.
Phosphatidylinositol-3,4,5-trisphosphate activates AKT2 group.
AKT2 group activates MTOR.
MTOR activates RPS6KB1/RPS6KB2.
PMAIP1 inhibits BCL2.
BCL2L11 inhibits BCL2.
BAD inhibits BCL2.
BBC3 inhibits BCL2.
TP53 has lost its interaction with CDKN1A, GADD45G/GADD45A/GADD45B, BAX, BAK1, DDB2 and POLK.
TGFA activates EGFR.
EREG activates EGFR.
AREG activates EGFR.

## Genes
PIK3CA (109372681): phosphatidylinositol 4,5-bisphosphate 3-kinase catalytic subunit alpha isoform isoform X1 [K00922; EC 2.7.1.153]
PIK3CD (109381238): phosphatidylinositol 4,5-bisphosphate 3-kinase catalytic subunit delta isoform [K00922; EC 2.7.1.153]
PIK3CB (109394108): phosphatidylinositol 4,5-bisphosphate 3-kinase catalytic subunit beta isoform [K00922; EC 2.7.1.153]
APC2 (109390647): adenomatous polyposis coli protein 2 isoform X1 [K02085]
APC (109391522): adenomatous polyposis coli protein [K02085]
CTNNB1 (109377341): catenin beta-1 [K02105]
AXIN1 (109385980): axin-1 isoform X1 [K02157]
BAD (109384256): bcl2-associated agonist of cell death [K02158]
BAX (109391068): apoptosis regulator BAX [K02159]
BCL2 (109390784): apoptosis regulator Bcl-2 isoform X1 [K02161]
CASP3 (109395706): caspase-3 isoform X1 [K02187; EC 3.4.22.56]
TCF7 (109382635): transcription factor 7 isoform X1 [K02620]
PIK3R3 (109373811): phosphatidylinositol 3-kinase regulatory subunit gamma isoform X1 [K02649]
PIK3R2 (109382484): phosphatidylinositol 3-kinase regulatory subunit beta [K02649]
PIK3R1 (109395865): phosphatidylinositol 3-kinase regulatory subunit alpha isoform X1 [K02649]
HRAS (109375639): GTPase HRas isoform X1 [K02833]
109385150: GTPase HRas-like [K02833]
GSK3B (109388396): glycogen synthase kinase-3 beta isoform X1 [K03083; EC 2.7.11.26]
SOS2 (109375221): son of sevenless homolog 2 [K03099]
SOS1 (109385471): son of sevenless homolog 1 isoform X1 [K03099]
POLK (109381899): DNA polymerase kappa [K03511; EC 2.7.7.7]
EGF (109379436): pro-epidermal growth factor [K04357]
EGFR (109388365): epidermal growth factor receptor isoform X1 [K04361; EC 2.7.10.1]
GRB2 (109383688): growth factor receptor-bound protein 2 isoform X1 [K04364]
BRAF (109395605): serine/threonine-protein kinase B-raf isoform X1 [K04365; EC 2.7.11.1]
RAF1 (109384548): RAF proto-oncogene serine/threonine-protein kinase isoform X1 [K04366; EC 2.7.11.1]
MAP2K1 (109385252): dual specificity mitogen-activated protein kinase kinase 1 isoform X1 [K04368; EC 2.7.12.2]
MAP2K2 (109388626): dual specificity mitogen-activated protein kinase kinase 2 [K04369; EC 2.7.12.2]
MAPK3 (109385803): mitogen-activated protein kinase 3 isoform X1 [K04371; EC 2.7.11.24]
MAPK1 (109394900): mitogen-activated protein kinase 1 [K04371; EC 2.7.11.24]
MYC (109383211): myc proto-oncogene protein [K04377]
FOS (109381526): proto-oncogene c-Fos [K04379]
AXIN2 (109380327): axin-2 isoform X1 [K04385]
TGFBR2 (109394441): TGF-beta receptor type-2 [K04388; EC 2.7.11.30]
RAC1 (109380150): ras-related C3 botulinum toxin substrate 1 [K04392]
CASP9 (109381302): caspase-9 isoform X1 [K04399; EC 3.4.22.62]
GADD45G (109374090): growth arrest and DNA damage-inducible protein GADD45 gamma [K04402]
GADD45A (109384926): growth arrest and DNA damage-inducible protein GADD45 alpha [K04402]
GADD45B (109390584): growth arrest and DNA damage-inducible protein GADD45 beta [K04402]
109377948: mitogen-activated protein kinase 10 [K04440; EC 2.7.11.24]
MAPK8 (109392215): mitogen-activated protein kinase 8 isoform X1 [K04440; EC 2.7.11.24]
MAPK9 (109392748): mitogen-activated protein kinase 9 [K04440; EC 2.7.11.24]
JUN (109371251): transcription factor AP-1 [K04448]
109371257: transcription factor AP-1 [K04448]
TP53 (109394672): cellular tumor antigen p53 isoform X1 [K04451]
AKT2 (109374859): RAC-beta serine/threonine-protein kinase [K04456; EC 2.7.11.1]
AKT1 (109381083): RAC-alpha serine/threonine-protein kinase [K04456; EC 2.7.11.1]
AKT3 (109385353): RAC-gamma serine/threonine-protein kinase isoform X1 [K04456; EC 2.7.11.1]
109385878: RAC-beta serine/threonine-protein kinase-like isoform X1 [K04456; EC 2.7.11.1]
TCF7L1 (109371340): transcription factor 7-like 1 isoform X1 [K04490]
TCF7L2 (109384898): transcription factor 7-like 2 isoform X1 [K04491]
LEF1 (109379461): lymphoid enhancer-binding factor 1 isoform X1 [K04492]
SMAD2 (109388212): mothers against decapentaplegic homolog 2 isoform X1 [K04500]
SMAD4 (109373579): mothers against decapentaplegic homolog 4 [K04501]
CCND1 (109389297): G1/S-specific cyclin-D1 isoform X1 [K04503]
RHOA (109376114): transforming protein RhoA isoform X1 [K04513]
TGFBR1 (109386421): TGF-beta receptor type-1 [K04674; EC 2.7.11.30]
RPS6KB1 (109379764): ribosomal protein S6 kinase beta-1 isoform X1 [K04688; EC 2.7.11.1]
RPS6KB2 (109384219): ribosomal protein S6 kinase beta-2 isoform X1 [K04688; EC 2.7.11.1]
CDKN1A (109395991): cyclin-dependent kinase inhibitor 1 [K06625]
DCC (109376004): netrin receptor DCC [K06765]
MTOR (109381262): serine/threonine-protein kinase mTOR [K07203; EC 2.7.11.1]
KRAS (109389264): GTPase KRas isoform X1 [K07827]
NRAS (109377015): GTPase NRas [K07828]
RALA (109388814): ras-related protein Ral-A [K07834]
RALB (109396687): ras-related protein Ral-B [K07835]
RAC2 (109394502): ras-related C3 botulinum toxin substrate 2 [K07860]
RAC3 (109393041): ras-related C3 botulinum toxin substrate 3 isoform X1 [K07861]
BIRC5 (109383622): baculoviral IAP repeat-containing protein 5 [K08731]
RALGDS (109382359): ral guanine nucleotide dissociation stimulator [K08732]
APPL1 (109377590): DCC-interacting protein 13-alpha isoform X1 [K08733]
MLH1 (109385200): DNA mismatch repair protein Mlh1 isoform X1 [K08734]
MSH2 (109389912): DNA mismatch repair protein Msh2 [K08735]
MSH3 (109388130): DNA mismatch repair protein Msh3 [K08736]
MSH6 (109389905): DNA mismatch repair protein Msh6 [K08737]
CYCS (109381354): cytochrome c [K08738]
109393551: cytochrome c [K08738]
TGFA (109385384): protransforming growth factor alpha isoform X1 [K08774]
ARAF (109376563): serine/threonine-protein kinase A-Raf [K08845; EC 2.7.11.1]
AREG (109371841): amphiregulin [K09782]
EREG (109371839): proepiregulin [K09784]
PMAIP1 (109381726): phorbol-12-myristate-13-acetate-induced protein 1 [K10131]
BBC3 (109372194): bcl-2-binding component 3 [K10132]
DDB2 (109390202): DNA damage-binding protein 2 [K10140]
TGFB1 (109376590): transforming growth factor beta-1 [K13375]
TGFB2 (109381205): transforming growth factor beta-2 isoform X1 [K13376]
TGFB3 (109381619): transforming growth factor beta-3 isoform X1 [K13377]
BAK1 (109392454): bcl-2 homologous antagonist/killer isoform X1 [K14021]
BCL2L11 (109393533): bcl-2-like protein 11 isoform X1 [K16341]
SMAD3 (109385242): mothers against decapentaplegic homolog 3 [K23605]
